# Protein homeostasis > protein quality control > ER Quality Control (ERQC) machinery

Organism: Solanum lycopersicum
Source: MapMan bin assignment (PLAZA 5.0)

Protein homeostasis > protein quality control > ER Quality Control (ERQC) machinery > calnexin/calreticulin chaperone system (9):
LOC101246093, LOC101257158, LOC101248677, CNX61.0, LOC101262304, LOC101256095, LOC101247033, LOC101252027, LOC101246787

Protein homeostasis > protein quality control > ER Quality Control (ERQC) machinery > BiP chaperone system (10):
LOC101265903, LOC101245041, LOC101261804, LOC101246562, LOC101256620, LOC101262769, LOC101255159, LOC543872, LOC101266200, LOC101252901

Identifier: 19.1.1
Parent bin: Protein homeostasis > protein quality control
Child terms with annotated genes: Protein homeostasis > protein quality control > ER Quality Control (ERQC) machinery > calnexin/calreticulin chaperone system (9); Protein homeostasis > protein quality control > ER Quality Control (ERQC) machinery > BiP chaperone system (10)
